L-alanine degradation via dehydrogenase pathway in Exiguobacterium oxidotolerans

Class: Amino-acid degradation. Proteins placed by automatic annotation (unreviewed entries).

Sub-pathway: NH(3) and pyruvate from L-alanine
Step 1 of 1: alanine dehydrogenase (EC 1.4.1.1). Genes: ald (EXIGUO9Y_190004, A0A653I5Z1)
  L-alanine + NAD(+) + H2O = pyruvate + NH4(+) + NADH + H(+) [RHEA:18405]
